Transferases: transferring alkyl or aryl groups, other than methyl groups (EC 2.5) in the metabolic network rhea_MYCTU of Mycobacterium tuberculosis (strain ATCC 25618 / H37Rv)

- hydroxymethylbilane synthase: hydroxymethylbilane + 4 NH4(+) <=> 4 porphobilinogen + H2O [generic compartment 1]. Genes: hemC. EC 2.5.1.61
- 3-phosphoshikimate 1-carboxyvinyltransferase: 3-phosphoshikimate + phosphoenolpyruvate <=> 5-O-(1-carboxyvinyl)-3-phosphoshikimate + phosphate [generic compartment 1]. Genes: aroA. EC 2.5.1.19
- cystathionine gamma-synthase: L-homocysteine + succinate <=> hydrogen sulfide + O-succinyl-L-homoserine [generic compartment 1]. Genes: metZ. EC 2.5.1.48
- (2Z,6E)-farnesyl diphosphate synthase: (2E)-geranyl diphosphate + isopentenyl diphosphate <=> diphosphate + (2Z,6E)-farnesyl diphosphate [generic compartment 1]. Genes: Rv1086. EC 2.5.1.68
- all-trans-nonaprenyl-diphosphate synthase [geranylgeranyl-diphosphate specific]: 5 diphosphate + all-trans-nonaprenyl diphosphate <=> (2E,6E,10E)-geranylgeranyl diphosphate + 5 isopentenyl diphosphate [generic compartment 1]. Genes: grcC1. EC 2.5.1.85
- adenosine tuberculosinyltransferase: diphosphate + tuberculosinol <=> tuberculosinyl diphosphate + H2O [generic compartment 1]. Genes: Rv3378c. EC 2.5.1.153
- thiamine phosphate synthase: 4-amino-2-methyl-5-(diphosphooxymethyl)pyrimidine + 2 H(+) + 2-(2-carboxy-4-methylthiazol-5-yl)ethyl phosphate <=> diphosphate + CO2 + thiamine phosphate [generic compartment 1]. Genes: thiE. EC 2.5.1.3
- dihydropteroate synthase: diphosphate + 7,8-dihydropteroate <=> 4-aminobenzoate + (7,8-dihydropterin-6-yl)methyl diphosphate [generic compartment 1]. Genes: folP1. EC 2.5.1.15
- corrinoid adenosyltransferase: oxidized [electron-transfer flavoprotein] + 2 adenosylcob(III)yrinate a,c-diamide + 2 triphosphate <=> reduced [electron-transfer flavoprotein] + 2 ATP + 2 Cob(II)yrinate diamide [generic compartment 1]. Genes: Rv1314c. EC 2.5.1.17
- 6,7-dimethyl-8-ribityllumazine synthase: 6,7-dimethyl-8-(1-D-ribityl)lumazine + H(+) + phosphate + 2 H2O <=> 5-amino-6-(D-ribitylamino)uracil + (2S)-2-hydroxy-3-oxobutyl phosphate [generic compartment 1]. Genes: ribH. EC 2.5.1.78
- 1,4-dihydroxy-2-naphthoate polyprenyltransferase: a 2-demethylmenaquinol + diphosphate + CO2 <=> an all-trans-polyprenyl diphosphate + 1,4-dihydroxy-2-naphthoate [generic compartment 1]. Genes: menA. EC 2.5.1.74
- tRNA dimethylallyltransferase: adenosine(37) in tRNA + dimethylallyl diphosphate <=> N(6)-dimethylallyladenosine(37) in tRNA + diphosphate [generic compartment 1]. Genes: miaA. EC 2.5.1.75
- corrinoid adenosyltransferase: oxidized [electron-transfer flavoprotein] + 2 adenosylcob(III)alamin + 2 triphosphate <=> reduced [electron-transfer flavoprotein] + 2 Vitamin B12r + 2 ATP [generic compartment 1]. Genes: Rv1314c. EC 2.5.1.17
- adenosine tuberculosinyltransferase: diphosphate + 1-tuberculosinyladenosine <=> adenosine + tuberculosinyl diphosphate + H(+) [generic compartment 1]. Genes: Rv3378c. EC 2.5.1.153
- [CysO sulfur-carrier protein]-thiocarboxylate-dependent cysteine synthase: [CysO sulfur-carrier protein]-Gly-NH-CH2-C(O)-S-L-Cys + phosphate <=> O-phospho-L-serine + [CysO sulfur-carrier protein]-C-terminal-Gly-aminoethanethioate [generic compartment 1]. Genes: cysM. EC 2.5.1.113
- phosphatidylglycerol--prolipoprotein diacylglyceryl transferase: L-cysteinyl-[prolipoprotein] + a 1,2-diacyl-sn-glycero-3-phospho-(1'-sn-glycerol) <=> an S-1,2-diacyl-sn-glyceryl-L-cysteinyl-[prolipoprotein] + sn-glycerol 1-phosphate [generic compartment 1]. Genes: lgt. EC 2.5.1.145
- thiamine phosphate synthase: 4-amino-2-methyl-5-(diphosphooxymethyl)pyrimidine + H(+) + 4-methyl-5-(2-phosphooxyethyl)-thiazole <=> diphosphate + thiamine phosphate [generic compartment 1]. Genes: thiE. EC 2.5.1.3
- spermidine synthase: S-methyl-5'-thioadenosine + spermidine + H(+) <=> S-adenosyl 3-(methylsulfanyl)propylamine + putrescine [generic compartment 1]. Genes: speE. EC 2.5.1.16
- quinolinate synthase: iminosuccinate + dihydroxyacetone phosphate <=> H(+) + quinolinate + phosphate + 2 H2O [generic compartment 1]. Genes: nadA. EC 2.5.1.72
- cystathionine gamma-synthase: L,L-cystathionine + H(+) + succinate <=> L-cysteine + O-succinyl-L-homoserine [generic compartment 1]. Genes: metB. EC 2.5.1.48
- trans,polycis-decaprenyl diphosphate synthase: 7 diphosphate + (2Z,6Z,10Z,14Z,18Z,22Z,26Z,30Z,34E)-decaprenyl diphosphate <=> 7 isopentenyl diphosphate + (2Z,6E)-farnesyl diphosphate [generic compartment 1]. Genes: Rv2361c. EC 2.5.1.86
- adenosine tuberculosinyltransferase: diphosphate + (13R)-edaxadiene <=> tuberculosinyl diphosphate + H2O [generic compartment 1]. Genes: Rv3378c. EC 2.5.1.153
- adenosine tuberculosinyltransferase: diphosphate + (13S)-edaxadiene <=> tuberculosinyl diphosphate + H2O [generic compartment 1]. Genes: Rv3378c. EC 2.5.1.153
- thiamine phosphate synthase: 4-amino-2-methyl-5-(diphosphooxymethyl)pyrimidine + 2-[(2R,5Z)-2-carboxy-4-methylthiazol-5(2H)-ylidene]ethyl phosphate + 2 H(+) <=> diphosphate + CO2 + thiamine phosphate [generic compartment 1]. Genes: thiE. EC 2.5.1.3
- heme o synthase: diphosphate + Fe(II)-heme o <=> (2E,6E)-farnesyl diphosphate + heme b + H2O [generic compartment 1]. Genes: Rv1451. EC 2.5.1.141
- UDP-N-acetylglucosamine 1-carboxyvinyltransferase: UDP-N-acetyl-alpha-D-glucosamine + phosphoenolpyruvate <=> UDP-N-acetyl-3-O-(1-carboxyvinyl)-alpha-D-glucosamine + phosphate [generic compartment 1]. Genes: murA. EC 2.5.1.7
- geranylgeranyl diphosphate synthase: diphosphate + (2E,6E,10E)-geranylgeranyl diphosphate <=> (2E,6E)-farnesyl diphosphate + isopentenyl diphosphate [generic compartment 1]. Genes: idsB or grcC1. EC 2.5.1.29
- 5-amino-6-(D-ribitylamino)uracil--L-tyrosine 4-hydroxyphenyl transferase: 5'-deoxyadenosine + 5-amino-5-(4-hydroxybenzyl)-6-(D-ribitylimino)-5,6-dihydrouracil + 2-iminoacetate + H(+) + L-methionine <=> S-adenosyl-L-methionine + L-tyrosine + 5-amino-6-(D-ribitylamino)uracil [generic compartment 1]. Genes: fbiC. EC 2.5.1.147
- methionine adenosyltransferase: diphosphate + S-adenosyl-L-methionine + phosphate <=> ATP + L-methionine + H2O [generic compartment 1]. Genes: metK. EC 2.5.1.6
- (2E,6E)-farnesyl diphosphate synthase: (2E)-geranyl diphosphate + isopentenyl diphosphate <=> diphosphate + (2E,6E)-farnesyl diphosphate [generic compartment 1]. Genes: MTCY78.30 or idsA2 or grcC1. EC 2.5.1.10
- O-phosphoserine sulfhydrylase: O-phospho-L-serine + hydrogen sulfide + H(+) <=> L-cysteine + phosphate [generic compartment 1]. Genes: cysK2. EC 2.5.1.65
- riboflavin synthase: 2 6,7-dimethyl-8-(1-D-ribityl)lumazine + H(+) <=> 5-amino-6-(D-ribitylamino)uracil + riboflavin [generic compartment 1]. Genes: ribC. EC 2.5.1.9
- cysteine synthase: hydrogen sulfide + O-acetyl-L-serine <=> acetate + L-cysteine [generic compartment 1]. Genes: cysK1. EC 2.5.1.47
- 3-deoxy-7-phosphoheptulonate synthase: 7-phospho-2-dehydro-3-deoxy-D-arabino-heptonate + phosphate <=> D-erythrose 4-phosphate + phosphoenolpyruvate + H2O [generic compartment 1]. Genes: aroG. EC 2.5.1.54
- dimethylallyltranstransferase: (2E)-geranyl diphosphate + diphosphate <=> dimethylallyl diphosphate + isopentenyl diphosphate [generic compartment 1]. Genes: idsA2 or grcC2. EC 2.5.1.1, 2.5.1.10
